L-cysteine biosynthesis in Smittium mucronatum

Class: Amino-acid biosynthesis. Proteins placed by automatic annotation (unreviewed entries).

Sub-pathway: L-cysteine from L-homocysteine and L-serine
Step 1 of 2: cystathionine beta-synthase (EC 4.2.1.22). Genes: AYI68_g5827 (A0A1R0GT65), AYI68_g1114 (A0A1R0H6L1)
  L-homocysteine + L-serine = L,L-cystathionine + H2O [RHEA:10112]
